EMBL GEMs Halobacillus halophilus DSM 2266 type strain DSM 2266: Histidine metabolism
Organism: Halobacillus halophilus DSM 2266 type strain DSM 2266
7 reactions and 7 genes.
The model file names no subsystems; reactions are grouped by the subsystem or pathway that their identifiers have in BiGG, VMH, KEGG or MetaCyc, so a group may be only a fragment of its pathway.

- Allantoate + H2O ⇌ (-)-Ureidoglycolate + Urea in the cytosol. Allantoate amidinohydrolase  reversible (EC 3.5.3.4), encoded by WP_014641827.1.
- H2O + L-Histidinol phosphate → L-Histidinol + Phosphate in the cytosol. Histidinol-phosphatase (EC 3.1.3.15), encoded by WP_014644030.1.
- H2O + L-Histidinol + 2 NAD+ → 3 H+ + L-Histidine + 2 NADH in the cytosol. Histidinol dehydrogenase (EC 1.1.1.23), encoded by WP_014644254.1.
- 1-(5-Phosphoribosyl)-5-[(5-phosphoribosylamino)methylideneamino]imidazole-4-carboxamide ⇌ 5-[(5-phospho-1-deoxyribulos-1-ylamino)methylideneamino]-1-(5-phosphoribosyl)imidazole-4-carboxamide in the cytosol. 1-(5-phosphoribosyl)-5-[(5-phosphoribosylamino)methylideneamino)imidazole-4-carboxamide isomerase (EC 5.3.1.16), encoded by WP_014644251.1.
- ATP + Alpha-D-Ribose 5-phosphate ⇌ AMP + H+ + 5-Phospho-alpha-D-ribose 1-diphosphate in the cytosol. Phosphoribosylpyrophosphate synthetase (EC 2.7.6.1), encoded by WP_014641360.1.
- ATP + 5-Phospho-alpha-D-ribose 1-diphosphate → Diphosphate + 1-(5-Phosphoribosyl)-ATP in the cytosol. ATP phosphoribosyltransferase (EC 2.4.2.17), encoded by WP_014644255.1.
- H2O + 1-(5-Phosphoribosyl)-ATP → H+ + Diphosphate + 1-(5-Phosphoribosyl)-AMP in the cytosol. Phosphoribosyl-ATP pyrophosphatase (EC 3.6.1.31), encoded by WP_014644249.1.